Organism: Homo sapiens

Predicted complexes listed under this subunit:
1. PC, LONP1, [this subunit] [hu.MAP2]
2. PCCA, PCCB, GART, [this subunit] [hu.MAP2]
3. PCCA, PC, LONP1, [this subunit], PPAT, IARS2 [hu.MAP2]

Subunit: ALDH18A1